Short/branched chain specific acyl-CoA dehydrogenase, mitochondrial (Acadsb, UniProt Q9DBL1)

Organism: Mus musculus
Cofactors: FAD
EC: 1.3.8.5
Copies in the complex: 4

Function
Has greatest activity toward short branched chain acyl-CoA derivative such as (s)-2-methylbutyryl-CoA, isobutyryl-CoA, and 2-methylhexanoyl-CoA as well as toward short straight chain acyl-CoAs such as butyryl-CoA and hexanoyl-CoA. Can use valproyl-CoA as substrate and may play a role in controlling the metabolic flux of valproic acid in the development of toxicity of this agent (By similarity).

Reactions catalysed
Hexanoyl-CoA + electron-transfer flavoprotein => (2E)-Hexenoyl-CoA + Reduced electron-transfer flavoprotein
Butyryl-CoA + electron-transfer flavoprotein <=> Crotonoyl-CoA + Reduced electron-transfer flavoprotein
Isobutyryl-CoA + electron-transfer flavoprotein => Methacrylyl-CoA + Reduced electron-transfer flavoprotein
2-Methylbutyryl-CoA + electron-transfer flavoprotein => Tiglyl-CoA + Reduced electron-transfer flavoprotein